Regulon: Manes.06G071500 targets
Species: Manihot esculenta
Database: PlantRegMap
Method: promoter motif matches that lie in conserved elements or pass the FunTFBS conservation filter

Targets with a functional binding site (FunTFBS) (3):
Manes.04G015200, Manes.08G144600, Manes.10G090200

Targets with a motif in a conserved element (69):
Manes.02G012600, Manes.05G134300, Manes.12G103100, Manes.10G073600, Manes.18G015700, Manes.08G149600, Manes.01G181700, Manes.05G110800, Manes.12G093900, Manes.05G030900, Manes.10G022200, Manes.01G169200, Manes.04G015800, Manes.03G117900, Manes.12G100200, Manes.01G123100, Manes.08G162000, Manes.11G056300, Manes.08G120400, Manes.05G043500, Manes.14G098300, Manes.01G253400, Manes.07G072100, Manes.01G022100, Manes.13G126400,
Manes.11G070500, Manes.10G009800, Manes.04G018100, Manes.09G182000, Manes.08G149700, Manes.11G033300, Manes.06G156400, Manes.14G107800, Manes.17G071000, Manes.12G100300, Manes.01G022000, Manes.03G066200, Manes.04G026800, Manes.09G166700, Manes.05G165900, Manes.09G123500, Manes.02G080700, Manes.12G062400, Manes.01G138100, Manes.13G051000, Manes.11G016300, Manes.10G077800, Manes.13G015200, Manes.07G071900, Manes.02G021100,
Manes.10G050600, Manes.01G018400, Manes.09G139300, Manes.11G028100, Manes.11G064400, Manes.13G033200, Manes.17G019500, Manes.13G126300, Manes.03G039500, Manes.11G160700, Manes.16G021800, Manes.03G056700, Manes.07G121900, Manes.02G005500, Manes.09G108300, Manes.01G036800, Manes.02G040400, Manes.02G173000, Manes.14G034700
